Fatty acid activation in Mycobacterium europaeum CSUR P1344
Subsystem of EMBL GEMs Mycobacterium europaeum CSUR P1344, a genome-scale metabolic model of Mycobacterium europaeum CSUR P1344. It holds 6 reactions and 9 genes.
The model file names no subsystems; reactions are grouped by the subsystem or pathway that their identifiers have in BiGG, VMH, KEGG or MetaCyc, so a group may be only a fragment of its pathway.

- ATP + Coenzyme A + Hexadecanoate (n-C16:0) → AMP + Palmitoyl-CoA (n-C16:0CoA) + Diphosphate in the cytosol. Fatty acid  CoA ligase  hexadecanoate (EC 6.2.1.3), encoded by WP_085239124.1 or WP_090418676.1 or WP_090419377.1 or WP_090420446.1 or WP_090421126.1 or WP_090423128.1 or WP_090423137.1 or WP_090423507.1.
- ATP + Coenzyme A + Hexadecenoate (n-C16:1) → AMP + Hexadecenoyl-CoA (n-C16:1CoA) + Diphosphate in the cytosol. Fatty acid  CoA ligase  hexadecenoate, encoded by WP_085239124.1 or WP_090418676.1 or WP_090419377.1 or WP_090420446.1.
- ATP + Coenzyme A + Octadecanoate (n-C18:0) → AMP + Diphosphate + Stearoyl-CoA (n-C18:0CoA) in the cytosol. Fatty acid  CoA ligase  octadecanoate (EC 6.2.1.3), encoded by WP_090420446.1.
- ATP + Coenzyme A + Octadecenoate (n-C18:1) → AMP + Octadecenoyl-CoA (n-C18:1CoA) + Diphosphate in the cytosol. Fatty acid  CoA ligase  octadecenoate, encoded by WP_085239124.1 or WP_090418676.1 or WP_090419377.1 or WP_090420446.1 or WP_090421725.1.
- ATP + Coenzyme A + Arachidic acid → AMP + Diphosphate + Arachidyl coenzyme A in the cytosol. Fatty-acid--CoA ligase, encoded by WP_090420446.1.
- ATP + Coenzyme A + Octanoate (n-C8:0) → AMP + Octanoyl-CoA (n-C8:0CoA) + Diphosphate in the cytosol. Fatty-acid--CoA ligase (octanoate) (EC 6.2.1.3), encoded by WP_090420446.1 or WP_090421126.1 or WP_090423137.1.